Organism: Amycolatopsis cihanbeyliensis. Proteins placed by automatic annotation (unreviewed entries).

Sub-pathway: L-homoserine from L-aspartate
Step 1 of 3: aspartate kinase (EC 2.7.2.4). Genes: FB471_4200 (A0A542DMV3)
  L-aspartate + ATP = 4-phospho-L-aspartate + ADP [RHEA:23776]
Step 3 of 3: homoserine dehydrogenase (EC 1.1.1.3). Genes: FB471_5487 (A0A542DRF2)
  L-homoserine + NAD(+) = L-aspartate 4-semialdehyde + NADH + H(+) [RHEA:15757]
  L-homoserine + NADP(+) = L-aspartate 4-semialdehyde + NADPH + H(+) [RHEA:15761]

Sub-pathway: L-methionine from L-homocysteine (MetE route)
Step 1 of 1: 5-methyltetrahydropteroyltriglutamate--homocysteine S-methyltransferase (EC 2.1.1.14). Genes: metE (FB471_5977, A0A542CSM8)
  5-methyltetrahydropteroyltri-L-glutamate + L-homocysteine = tetrahydropteroyltri-L-glutamate + L-methionine [RHEA:21196]

Sub-pathway: L-methionine from L-homocysteine (MetH route)
Step 1 of 1: methionine synthase (EC 2.1.1.13). Genes: FB471_4992 (A0A542DQ25)
  (6S)-5-methyl-5,6,7,8-tetrahydrofolate + L-homocysteine = (6S)-5,6,7,8-tetrahydrofolate + L-methionine [RHEA:11172]

Sub-pathway: O-acetyl-L-homoserine from L-homoserine
Step 1 of 1: homoserine O-acetyltransferase (EC 2.3.1.31). Genes: metXA (FB471_5820, A0A542CSE1)
  L-homoserine + acetyl-CoA = O-acetyl-L-homoserine + CoA [RHEA:13701]

Pathway: L-methionine biosynthesis via de novo pathway (amino-acid biosynthesis) in Amycolatopsis cihanbeyliensis.
